AGR2
Organism: Homo sapiens
Evidence: text mining, prediction, high-throughput screens or automatic expansion of pathway diagrams; not curated as such by hand
Identifier: O95994
Protein name: Anterior gradient protein 2 homolog

Text-mined or predicted regulation:
1. AHR (Aryl hydrocarbon receptor) induces transcription of AGR2 [ExTRI; PMID 20299546]
2. NFKB1 complex induces transcription of AGR2 [ExTRI; PMID 17333165]
3. NFKB1 (Nuclear factor NF-kappa-B p105 subunit) induces transcription of AGR2 [ENCODE-distal, ExTRI; PMID 20048076]
4. NFKB1+NFKB2 complex induces transcription of AGR2 [ExTRI; PMID 17333165]
5. NFKB1+REL complex induces transcription of AGR2 [ExTRI; PMID 17333165]
6. NFKB1+RELA complex induces transcription of AGR2 [ExTRI; PMID 17333165]
7. NFKB1+RELB complex induces transcription of AGR2 [ExTRI; PMID 17333165]
8. NFKB2 complex induces transcription of AGR2 [ExTRI; PMID 17333165]
9. NFKB2+REL complex induces transcription of AGR2 [ExTRI; PMID 17333165]
10. NFKB2+RELA complex induces transcription of AGR2 [ExTRI; PMID 17333165]
11. NFKB2+RELB complex induces transcription of AGR2 [ExTRI; PMID 17333165]
12. REL complex induces transcription of AGR2 [ExTRI; PMID 17333165]
13. RELA complex induces transcription of AGR2 [ExTRI; PMID 17333165]
14. RELA+RELB complex induces transcription of AGR2 [ExTRI; PMID 17333165]
15. RELB complex induces transcription of AGR2 [ExTRI; PMID 17333165]
16. REL+RELA complex induces transcription of AGR2 [ExTRI; PMID 17333165]
17. REL+RELB complex induces transcription of AGR2 [ExTRI; PMID 17333165]
18. Transcription factors without a cited paper, each regulates transcription of AGR2: BATF, BCL11A, EBF1, IRF4, JUND, MEF2A, MEF2C, PAX5, RAD21, SPI1, STAT3, USF2 [ENCODE-distal]; CDX2 [ARACNe-GTEx, ReMap, DoRothEA confidence C]; CTCF, GATA3, STAT1, TFAP2C [PAZAR, DoRothEA confidence D]; ZNF217 [ReMap, DoRothEA confidence D]